Organism: Zea mays
Source: MapMan bin assignment (PLAZA 5.0)

Factor (2):
LOC103653436, LOC103643327

Subgroup 2 (5):
LOC103632296, LOC100193186, LOC100273852, LOC100282822, LOC100191822

Subgroup 3 (2):
LOC100304428 LOC100383763

Subgroup 4 (2):
LOC103651641, LOC103651644

Subgroup 5 (1):
LOC100304231

MapMan bin: RNA processing > pre-mRNA splicing > U2-type-intron-specific major spliceosome > U1 small nuclear ribonucleoprotein particle (snRNP) > accessory protein activities
Identifier: 16.2.1.1.5
Parent bin: RNA processing > pre-mRNA splicing > U2-type-intron-specific major spliceosome > U1 small nuclear ribonucleoprotein particle (snRNP)
Child terms with annotated genes: RNA processing > pre-mRNA splicing > U2-type-intron-specific major spliceosome > U1 small nuclear ribonucleoprotein particle (snRNP) > accessory protein activities > pre-mRNA splicing factor (RBM25) (2); RNA processing > pre-mRNA splicing > U2-type-intron-specific major spliceosome > U1 small nuclear ribonucleoprotein particle (snRNP) > accessory protein activities > pre-mRNA-processing protein (LUC7) (5); RNA processing > pre-mRNA splicing > U2-type-intron-specific major spliceosome > U1 small nuclear ribonucleoprotein particle (snRNP) > accessory protein activities > pre-mRNA-processing protein (PRP39) (2); RNA processing > pre-mRNA splicing > U2-type-intron-specific major spliceosome > U1 small nuclear ribonucleoprotein particle (snRNP) > accessory protein activities > pre-mRNA-processing protein (PRP40A/B) (2); RNA processing > pre-mRNA splicing > U2-type-intron-specific major spliceosome > U1 small nuclear ribonucleoprotein particle (snRNP) > accessory protein activities > pre-mRNA-processing protein (PRP40C) (1)
